Pathway: Homologous recombination - Natrarchaeobaculum aegyptiacum
KEGG pathway naj03440
Organism: Natrarchaeobaculum aegyptiacum (Prokaryotes > Archaea > Methanobacteriota > Natrarchaeobaculum)
Projected from a reference pathway through KEGG orthologs, so not all of it need apply to this organism.
Class: Genetic Information Processing > Replication and repair

Genes
B1756_08560: recombinase RecJ [K07462; EC 3.1.-.-]
B1756_07420: replication factor A [K07466]
